Organism: Paracoccus yeei. Proteins placed by automatic annotation (unreviewed entries).

Member: lipid IVA 3-deoxy-D-manno-octulosonic acid transferase (EC 2.4.99.12). Genes: A6J80_07400 (A0A1V0GX66)
  lipid IVA (E. coli) + CMP-3-deoxy-beta-D-manno-octulosonate = alpha-Kdo-(2->6)-lipid IVA (E. coli) + CMP + H(+) [RHEA:28066]

Pathway: LPS core biosynthesis (bacterial outer membrane biogenesis) in Paracoccus yeei.
